GMP biosynthesis in Halomarina oriensis

Class: Purine metabolism. Proteins placed by automatic annotation (unreviewed entries).

Sub-pathway: GMP from XMP (L-Gln route)
Step 1 of 1: GMP synthase (glutamine-hydrolyzing) (EC 6.3.5.2). Genes: guaA (GQS65_11305, A0A6B0GJG8), guaAA (GQS65_13765, A0A6B0GPQ0)
  XMP + L-glutamine + ATP + H2O = GMP + L-glutamate + AMP + diphosphate + 2 H(+) [RHEA:11680]
